Clusters of the STRING functional association network
Organism: Chara braunii

Uncharacterized: CBR_g32301, CBR_g23811, CBR_g41583, CBR_g1211, CBR_g3637, CBR_g11970, CBR_g21088, CBR_g21286, CBR_g28624, CBR_g31817, CBR_g37036, CBR_g37500, CBR_g40330, CBR_g42139, CBR_g44419, CBR_g45294, CBR_g45462, CBR_g63599
Uncharacterized: CBR_g1211, CBR_g11970, CBR_g21286, CBR_g31817, CBR_g63599
Uncharacterized: CBR_g32301, CBR_g3637, CBR_g21088, CBR_g28624, CBR_g37500, CBR_g42139
Uncharacterized: CBR_g54907, CBR_g24132, CBR_g25820, CBR_g41634, CBR_g48908, CBR_g50607
Uncharacterized: CBR_g4229, CBR_g39429, CBR_g48832, CBR_g52110, CBR_g57968
Reverse transcriptase domain: CBR_g36917, CBR_g40513, CBR_g70702, CBR_g1132, CBR_g3008, CBR_g11165, CBR_g12561, CBR_g18835, CBR_g18992, CBR_g19972, CBR_g22963, CBR_g23307, CBR_g23868, CBR_g24035, CBR_g30474, CBR_g30497, CBR_g37494, CBR_g38335, CBR_g40056, CBR_g40988, CBR_g44383, CBR_g45590, CBR_g50095, CBR_g50424, CBR_g51797, CBR_g70545
Uncharacterized: CBR_g36917, CBR_g40513, CBR_g1132, CBR_g11165, CBR_g18835, CBR_g18992, CBR_g19972, CBR_g22963, CBR_g23868, CBR_g24035, CBR_g30474, CBR_g30497, CBR_g37494, CBR_g38335, CBR_g40056, CBR_g40988, CBR_g44383, CBR_g45590, CBR_g50095, CBR_g50424, CBR_g51797
Uncharacterized: CBR_g40513, CBR_g1132, CBR_g18992, CBR_g23868, CBR_g30474, CBR_g30497, CBR_g38335, CBR_g40056, CBR_g40988, CBR_g45590, CBR_g50095, CBR_g50424, CBR_g51797
Uncharacterized: CBR_g40513, CBR_g1132, CBR_g23868, CBR_g30474, CBR_g30497, CBR_g51797
Uncharacterized: CBR_g36917, CBR_g11165, CBR_g18835, CBR_g24035, CBR_g37494
Mixed, incl. Chromo domain, conserved site: CBR_g5589, CBR_g26100, CBR_g8888, CBR_g46795, CBR_g52027
Uncharacterized: CBR_g36955, CBR_g20025, CBR_g21945, CBR_g29989, CBR_g39863
Uncharacterized: CBR_g49853, CBR_g21784, CBR_g60030, CBR_g12165, CBR_g30431, CBR_g36426, CBR_g37299
Mostly uncharacterized, incl. Armadillo-like helical: CBR_g57883, CBR_g4621, CBR_g12123, CBR_g29453, CBR_g30913, CBR_g34774, CBR_g41430, CBR_g45528, CBR_g49012, CBR_g51224
Mixed, incl. Armadillo-like helical: CBR_g57883, CBR_g29453, CBR_g34774, CBR_g41430, CBR_g45528
Uncharacterized: CBR_g4621, CBR_g12123, CBR_g30913, CBR_g49012, CBR_g51224
UvrD/REP helicase N-terminal domain, and Integrase zinc-binding domain: CBR_g76573, CBR_g85047, CBR_g6, CBR_g212, CBR_g54860, CBR_g66645, CBR_g3395, CBR_g12432, CBR_g23276, CBR_g29868, CBR_g36608, CBR_g38993, CBR_g41552, CBR_g51083, CBR_g63125, CBR_g4070, CBR_g4562, CBR_g6648, CBR_g12089, CBR_g16132, CBR_g20132, CBR_g20301, CBR_g20987, CBR_g30541, CBR_g30653, CBR_g31908, CBR_g32707, CBR_g36242, CBR_g39876, CBR_g40029, CBR_g40924, CBR_g40973, CBR_g41679, CBR_g44374, CBR_g46368, CBR_g48982, CBR_g49296, CBR_g57308, CBR_g57661
UvrD/REP helicase N-terminal domain, and Integrase zinc-binding domain: CBR_g76573, CBR_g85047, CBR_g6, CBR_g212, CBR_g66645, CBR_g3395, CBR_g12432, CBR_g29868, CBR_g36608, CBR_g38993, CBR_g41552, CBR_g51083, CBR_g4562, CBR_g6648, CBR_g12089, CBR_g20132, CBR_g20301, CBR_g30541, CBR_g30653, CBR_g31908, CBR_g36242, CBR_g39876, CBR_g40029, CBR_g40924, CBR_g41679, CBR_g44374, CBR_g46368, CBR_g48982, CBR_g49296, CBR_g57308, CBR_g57661
UvrD/REP helicase N-terminal domain, and Integrase zinc-binding domain: CBR_g76573, CBR_g85047, CBR_g212, CBR_g66645, CBR_g3395, CBR_g12432, CBR_g29868, CBR_g41552, CBR_g51083, CBR_g4562, CBR_g6648, CBR_g12089, CBR_g20132, CBR_g20301, CBR_g30541, CBR_g30653, CBR_g31908, CBR_g36242, CBR_g39876, CBR_g40924, CBR_g41679, CBR_g44374, CBR_g48982, CBR_g49296, CBR_g57308, CBR_g57661
UvrD/REP helicase N-terminal domain, and Integrase zinc-binding domain: CBR_g76573, CBR_g212, CBR_g66645, CBR_g3395, CBR_g12432, CBR_g29868, CBR_g41552, CBR_g51083, CBR_g12089, CBR_g20132, CBR_g20301, CBR_g30541, CBR_g30653, CBR_g31908, CBR_g39876, CBR_g40924, CBR_g41679, CBR_g44374, CBR_g48982, CBR_g49296, CBR_g57661
UvrD/REP helicase N-terminal domain, and Integrase zinc-binding domain: CBR_g76573, CBR_g212, CBR_g66645, CBR_g29868, CBR_g41552, CBR_g51083, CBR_g20132, CBR_g20301, CBR_g30541, CBR_g30653, CBR_g31908, CBR_g41679, CBR_g44374, CBR_g48982, CBR_g49296, CBR_g57661
Uncharacterized: CBR_g76573, CBR_g66645, CBR_g41552, CBR_g51083, CBR_g20132, CBR_g20301, CBR_g30541, CBR_g31908, CBR_g44374, CBR_g48982, CBR_g57661
Uncharacterized: CBR_g66645, CBR_g51083, CBR_g20132, CBR_g20301, CBR_g31908, CBR_g44374
Uncharacterized: CBR_g23276, CBR_g4070, CBR_g16132, CBR_g20987, CBR_g32707
Uncharacterized: CBR_g4662, CBR_g8504, CBR_g16129, CBR_g42140, CBR_g52605
Glycoprotein biosynthetic process, and Protein of unknown function DUF604: CBR_g131, CBR_g32150, CBR_g32276, CBR_g23169, CBR_g38090, CBR_g41226, CBR_g49970, CBR_g50746, CBR_g57821, CBR_g643, CBR_g1075, CBR_g3828, CBR_g3890, CBR_g4114, CBR_g5723, CBR_g4876, CBR_g8913, CBR_g16841, CBR_g17064, CBR_g17945, CBR_g19101, CBR_g19587, CBR_g20295, CBR_g21765, CBR_g21748, CBR_g22043, CBR_g22021, CBR_g22451, CBR_g22453, CBR_g23049, CBR_g23357, CBR_g29809, CBR_g29812, CBR_g30491, CBR_g30510, CBR_g36868, CBR_g37247, CBR_g38856, CBR_g39363, CBR_g39507, CBR_g40329, CBR_g40811, CBR_g41758, CBR_g42071, CBR_g46427, CBR_g48194, CBR_g49422, CBR_g50379, CBR_g52133, CBR_g52107, CBR_g54323, CBR_g55161, CBR_g55879
Mixed, incl. Sialic acid metabolism, and Alpha-mannosidase activity: CBR_g32150, CBR_g32276, CBR_g23169, CBR_g41226, CBR_g49970, CBR_g50746, CBR_g57821, CBR_g643, CBR_g1075, CBR_g3890, CBR_g4114, CBR_g5723, CBR_g8913, CBR_g16841, CBR_g17064, CBR_g17945, CBR_g19101, CBR_g19587, CBR_g20295, CBR_g21765, CBR_g21748, CBR_g22043, CBR_g22021, CBR_g22451, CBR_g22453, CBR_g23049, CBR_g23357, CBR_g29809, CBR_g29812, CBR_g30491, CBR_g30510, CBR_g37247, CBR_g39363, CBR_g39507, CBR_g40329, CBR_g40811, CBR_g42071, CBR_g48194, CBR_g49422, CBR_g50379, CBR_g52133, CBR_g52107, CBR_g54323, CBR_g55161, CBR_g55879
Sialic acid metabolism, and Protein of unknown function DUF604: CBR_g32150, CBR_g49970, CBR_g50746, CBR_g1075, CBR_g4114, CBR_g5723, CBR_g8913, CBR_g16841, CBR_g17064, CBR_g17945, CBR_g19101, CBR_g19587, CBR_g20295, CBR_g21765, CBR_g21748, CBR_g23049, CBR_g29809, CBR_g29812, CBR_g30491, CBR_g37247, CBR_g39507, CBR_g42071, CBR_g48194, CBR_g49422, CBR_g50379, CBR_g54323
Sialic acid metabolism, and Protein of unknown function DUF604: CBR_g32150, CBR_g50746, CBR_g1075, CBR_g4114, CBR_g5723, CBR_g8913, CBR_g16841, CBR_g17064, CBR_g17945, CBR_g19587, CBR_g21765, CBR_g29809, CBR_g29812, CBR_g42071, CBR_g48194, CBR_g49422, CBR_g50379, CBR_g54323
Protein of unknown function DUF604, and Beta-glucuronosyltransferase GlcAT14A/B/C: CBR_g32150, CBR_g50746, CBR_g1075, CBR_g5723, CBR_g8913, CBR_g17064, CBR_g17945, CBR_g19587, CBR_g29809, CBR_g29812, CBR_g42071, CBR_g50379, CBR_g54323
Mixed, incl. Protein of unknown function DUF604, and Beta-glucuronosyltransferase GlcAT14A/B/C: CBR_g50746, CBR_g17064, CBR_g19587, CBR_g29812, CBR_g42071, CBR_g50379, CBR_g54323
Glycosyl transferase, family 31, and Glucuronoxylan metabolic process: CBR_g49970, CBR_g19101, CBR_g21748, CBR_g23049, CBR_g37247
Mixed, incl. Alpha-mannosidase activity, and Glycosyl transferase family 10: CBR_g32276, CBR_g23169, CBR_g41226, CBR_g57821, CBR_g643, CBR_g3890, CBR_g22043, CBR_g22021, CBR_g22451, CBR_g22453, CBR_g23357, CBR_g30510, CBR_g39363, CBR_g40329, CBR_g40811, CBR_g52133, CBR_g52107, CBR_g55161, CBR_g55879
Alpha-mannosidase activity, and Catalytic activity, acting on a glycoprotein: CBR_g23169, CBR_g643, CBR_g3890, CBR_g22021, CBR_g22451, CBR_g22453, CBR_g23357, CBR_g40811, CBR_g52107, CBR_g55161
N-glycan trimming and elongation in the cis-Golgi, and Alpha mannosidase, middle domain: CBR_g643, CBR_g3890, CBR_g23357, CBR_g40811, CBR_g55161
Glycoside hydrolase family 38, N-terminal domain, and Catalytic activity, acting on a glycoprotein: CBR_g23169, CBR_g22021, CBR_g22451, CBR_g22453, CBR_g52107
Glycosyl transferase family 10, and CS/DS degradation: CBR_g32276, CBR_g41226, CBR_g22043, CBR_g40329, CBR_g55879
O-glycosylation of TSR domain-containing proteins, and Calcineurin-like phosphoesterase: CBR_g131, CBR_g38090, CBR_g36868, CBR_g38856, CBR_g46427
Mixed, incl. Glycosyltransferase BC10-like, and NPSN/SNAP25-like, N-terminal SNARE domain: CBR_g19246, CBR_g41568, CBR_g805, CBR_g935, CBR_g1096, CBR_g3243, CBR_g3531, CBR_g8223, CBR_g12582, CBR_g12603, CBR_g20286, CBR_g23382, CBR_g25855, CBR_g30521, bHLH003, Prx07, CBR_g48845, CBR_g50079, CBR_g50475
Mixed, incl. Glycosyltransferase BC10-like, and Regulation of beta-glucan metabolic process: CBR_g19246, CBR_g805, CBR_g1096, CBR_g3243, CBR_g3531, CBR_g12582, CBR_g12603, CBR_g20286, CBR_g23382, CBR_g25855, CBR_g30521, Prx07
